Drug metabolism - other enzymes in unclassified Phascolarctobacterium (metagenomic species pangenome msp_1880)
Subsystem of Gut microbiome atlas model msp_1880, a genome-scale metabolic model of unclassified Phascolarctobacterium (metagenomic species pangenome msp_1880). It holds 10 reactions.
The model file names no subsystems; reactions are grouped by the subsystem or pathway that their identifiers have in BiGG, VMH, KEGG or MetaCyc, so a group may be only a fragment of its pathway.

- NH3 + Doxifluridine => H2O + H+ + 5'-Deoxy-5-fluorocytidine in the cytosol. 5'-deoxy-5-fluorocytidine aminohydrolase (EC 3.5.4.5), no gene assigned.
- H2O + 2 H+ + 2-Fluoro-3-ureidopropionic acid => CO2 + NH3 + alpha-Fluoro-beta-alanine in the cytosol. alpha-fluoro-beta-ureidopropionic acid amidohydrolase (EC 3.5.1.6), no gene assigned.
- Ribose 1-phosphate + 5-FU <=> Phosphate + H+ + 5-Fluorouridine in the cytosol. 5-fluorouridine:phosphate alpha-D-ribosyltransferase (EC 2.4.2.3), no gene assigned.
- ATP + 5-Fluorouridine <=> ADP + 5-Fluorouridine monophosphate in the cytosol. ATP:5-fluorouridine 5'-phosphotransferase (EC 2.7.1.48), no gene assigned.
- PRPP + 5-FU => PPi + 5-Fluorouridine monophosphate in the cytosol. 5-fluorouridine monophosphate:diphosphate (EC 2.4.2.10), no gene assigned.
- PRPP + Mercaptopurine <=> PPi + 6-Thioinosine 5'-monophosphate in the cytosol. 6-thioinosine 5'-monophosphate:diphosphate (EC 2.4.2.8), no gene assigned.
- H2O + NAD + 6-Thioinosine 5'-monophosphate <=> NADH + H+ + 6-Thioxanthine 5'-monophosphate in the cytosol. 6-thioinosine 5'-monophosphate:NAD+ oxidoreductase (EC 1.1.1.205), no gene assigned.
- PRPP + 6-Methylmercaptopurine => PPi + 6-Methylthioinosine-5'-monophosphate in the cytosol. 6-methylthiopurine 5'-monophosphate ribonucleotide:diphosphate (EC 2.4.2.8), no gene assigned.
- PRPP + Thioguanine <=> PPi + 6-Thioguanosine monophosphate in the cytosol. 6-thioguanosine monophosphate:diphosphate (EC 2.4.2.8), no gene assigned.
- PPi + AMP + L-Glutamate + H+ + 6-Thioguanosine monophosphate => H2O + ATP + L-Glutamine + 6-Thioxanthine 5'-monophosphate in the cytosol. 6-thioxanthine 5'-monophosphate:L-glutamine amido-ligase (EC 6.3.5.2), no gene assigned.